EMBL GEMs Marinilabilia salmonicolor JCM 21150: genome-scale metabolic model of Marinilabilia salmonicolor JCM 21150
Built automatically with CarveMe from the RefSeq genome (Machado et al. 2018, PMID 30192979).

The model has 1486 reactions, 1082 metabolites and 671 genes. Metabolites by compartment: cytosol 777, periplasm 156, extracellular space 149.
The model file names no subsystems; reactions are grouped by the subsystem or pathway that their identifiers have in BiGG, VMH, KEGG or MetaCyc, so a group may be only a fragment of its pathway.

Subsystems (reactions, genes):
- Exchange and demand reactions: 148, 0
- Cell Envelope Biosynthesis: 125, 35
- Cofactor and Prosthetic Group Biosynthesis: 118, 106
- Glycerophospholipid metabolism: 111, 12
- Nucleotide Salvage Pathway: 91, 39
- Transport, Inner Membrane: 87, 26
- Alternate Carbon Metabolism: 78, 69
- Transport, Outer Membrane Porin: 57, 3
- Transport: 49, 38
- Transport, extracellular: 39, 28
- Membrane Lipid Metabolism: 36, 15
- Murein Recycling: 31, 16
- Inorganic Ion Transport and Metabolism: 26, 15
- Purine and Pyrimidine Biosynthesis: 24, 28
- Tyrosine, Tryptophan, and Phenylalanine Metabolism: 24, 21
- Transport, Outer Membrane: 21, 10
- Arginine and proline metabolism: 20, 19
- Glycolysis / Gluconeogenesis: 18, 23
- Methionine Metabolism: 16, 9
- Lipopolysaccharide Biosynthesis / Recycling: 16, 15
- Valine, leucine, and isoleucine metabolism: 15, 15
- Cysteine Metabolism: 15, 21
- Folate Metabolism: 15, 10
- Reactions with no subsystem: 14, 13
- Murein Biosynthesis: 13, 5
- Histidine metabolism: 13, 12
- Pentose phosphate pathway: 13, 12
- Threonine and Lysine Metabolism: 12, 15
- Glycine and Serine Metabolism: 10, 11
- Oxidative Phosphorylation: 9, 12
- Citric Acid Cycle: 8, 9
- Vitamins and Cofactor Biosynthesis: 8, 6
- Amino acids and related molecules: 8, 6
- Amino Acid Metabolism: 7, 6
- Alanine and Aspartate Metabolism: 7, 11
- Glutamate metabolism: 7, 9
- 4 hydroxyphenylacetate catabolism: 6, 3
- Pyruvate metabolism: 6, 5
- Lysine metabolism: 6, 3
- Energy Metabolism: 6, 10
- Mannan Metabolism: 6, 2
- Xylan Metabolism: 6, 5
- NAD Metabolism: 6, 5
- Nitrogen metabolism: 5, 6
- Nucleotide Metabolism: 4, 4
- TCA cycle: 4, 6
- Methylglyoxal Metabolism: 4, 3
- Carbohydrates and related molecules: 4, 4
- Fatty Acid Metabolism: 4, 0
- Aromatic Acid Breakdown: 3, 4
- Tyrosine metabolism: 3, 1
- Lipids: 3, 3
- Fatty Acid Degradation: 3, 3
- Sulfur metabolism: 3, 1
- Starch and sucrose metabolism: 3, 4
- Butanoate metabolism: 3, 2
- Pyrimidine metabolism: 3, 3
- Fatty acid activation: 3, 3
- Central Metabolism: 3, 6
- Galactose metabolism: 3, 2
- Glycine, serine, alanine, and threonine metabolism: 3, 3
- Fatty acid synthesis: 3, 2
- Anaplerotic Reactions: 3, 3
- Propanoate metabolism: 2, 5
- Nucleotides: 2, 4
- Thiamine metabolism: 2, 2
- Glycine, serine and threonine metabolism: 2, 1
- Alternate Carbon and Nitrogen source, Amines and Polyamines Metabolism: 2, 2
- Riboflavin metabolism: 2, 2
- Polyprenyl Metabolism: 2, 1
- Phosphate and sulfur: 2, 2
- Respiratory chain: 2, 3
- Glucan Metabolism: 2, 3
- Glyoxylate and dicarboxylate metabolism: 2, 1
- Nitrite metabolism: 2, 2
- Laminarine Metabolism: 2, 3
- Fructose and mannose metabolism: 2, 1
- Biomass and maintenance functions: 2, 3
- Gluconeogenesis: 2, 1
- Respiration: 2, 1
- Aromatic Compound degradation: 2, 1
- Ubiquinone and other terpenoid-quinone biosynthesis: 1, 1
- Pentose and glucuronate interconversions: 1, 1
- Aminosugars metabolism: 1, 0
- Pyruvate Met: 1, 1
- Nucleotides and nucleic acids: 1, 1
- IMP Biosynthesis: 1, 2
- Glycerolipid metabolism: 1, 2
- Tryptophan metabolism: 1, 0
- Starch metabolism: 1, 1
- Phenylalanine, tyrosine and tryptophan biosynthesis: 1, 2
- Cellulose Metabolism: 1, 1
- Other Amino Acid Metabolism: 1, 1
- Purine metabolism: 1, 1
- Folate biosynthesis: 1, 2
- UTP/CTP de novo Synthesis: 1, 0
- Pyrimidine catabolism: 1, 1
- Iron uptake and metabolism: 1, 2
- Membrane bioenergetics: 1, 1
- One carbon pool by folate: 1, 2
- Glycogen Metabolism: 1, 1
- Fatty acid elongation: 1, 2
- Channel-type facilitator: 1, 5
- Inositol phosphate metabolism: 1, 1
- Nicotinate and nicotinamide metabolism: 1, 1
- Other: 1, 0
- Nitrate Reduction Pathway: 1, 0
- Vitamin B6 metabolism: 1, 1
- Pyridoxine Metabolism: 1, 1
- Secondary transporters: 1, 1
- Oxidoreduction of electron transfer metabolites: 1, 0
- Lipopolysaccharide biosynthesis: 1, 1
- Cofactor and Prosthetic Group Metabolism: 1, 4

Biomass reaction Biomass reaction: 0.000215957 10-Formyltetrahydrofolate + 0.497466 L-Alanine + 0.000215957 S-Adenosyl-L-methionine + 0.286451 L-Arginine + 0.233442 L-Asparagine + 0.233442 L-Aspartate + 52.4155 ATP + 0.00504062 Calcium + 0.00504062 Chloride + 0.000557809 Coenzyme A + 9.68419e-05 Co2+ + 0.129292 CTP + 0.000686609 Cu2+ + 0.0886878 L-Cysteine + 0.0253397 DATP + 0.0261638 DCTP + 0.0261638 DGTP + 0.0253397 DTTP + 0.000215957 Flavin adenine dinucleotide oxidized + 0.00650293 Fe2+ + 0.00756142 Fe3+ + 0.254849 L-Glutamine + 0.254849 L-Glutamate + 0.59329 Glycine + 0.208303 GTP + 47.0666 H2O + 0.0917461 L-Histidine + 0.281354 L-Isoleucine + 0.189029 Potassium + 0.436303 L-Leucine + 0.332324 L-Lysine + 0.148832 L-Methionine + 0.00840103 Magnesium + 0.000215957 5,10-Methylenetetrahydrofolate + 0.000669178 Mn2+ + 9.68419e-05 Menaquinol 8 + 0.00177318 Nicotinamide adenine dinucleotide + 0.000432883 Nicotinamide adenine dinucleotide phosphate + 0.179414 L-Phenylalanine + 0.214074 L-Proline + 0.000215957 Pyridoxal 5'-phosphate + 0.000215957 Riboflavin + 0.208977 L-Serine + 0.004201 Sulfate + 0.000215957 5,6,7,8-Tetrahydrofolate + 0.000215957 Thiamine diphosphate + 0.245675 L-Threonine + 0.0550478 L-Tryptophan + 0.133541 L-Tyrosine + 0.0968419 Undecaprenyl-diphospho-N-acetylmuramoyl-(N-acetylglucosamine)-L-ala-D-glu-meso-2,6-diaminopimeloyl-D-ala-D-ala + 0.139553 UTP + 0.409798 L-Valine + 0.000330231 Zinc => 52.2462 ADP + 52.2462 H+ + 52.242 Phosphate + 0.749462 Diphosphate